MapMan bin: Protein translocation > endoplasmic reticulum > co-translational insertion system > accessory component Sec63
Species: Cardamine hirsuta
Database: MapMan bin assignment (PLAZA 5.0)
Identifier: 23.3.1.5
Parent bin: Protein translocation > endoplasmic reticulum > co-translational insertion system

Genes assigned to this bin (2):
- CARHR074540
- CARHR227760
